A KEGG organism pathway
Organism: Mycobacterium senriense (Prokaryotes > Bacteria > Actinomycetota > Mycobacterium)
Genes are placed on KEGG's reference pathway by orthology. The organism may not use every step.
Only part of this genome's gene assignments is listed here.

[Reactions]
* trans-3-Hydroxycinnamate => trans-2,3-Dihydroxycinnamate. trans-3-Hydroxycinnamate + Oxygen + NADH + H+ <=> trans-2,3-Dihydroxycinnamate + H2O + NAD+ (R06787, EC 1.14.13.127). Catalysed by 3-(3-hydroxy-phenyl)propionate hydroxylase: mhpA (MTY59_26630), mhpA (MTY59_40590).
* trans-2,3-Dihydroxycinnamate => 2-Hydroxy-6-ketononatrienedioate. trans-2,3-Dihydroxycinnamate + Oxygen <=> 2-Hydroxy-6-ketononatrienedioate (R06788, EC 1.13.11.16). Catalysed by 2,3-dihydroxyphenylpropionate 1,2-dioxygenase: mhpB (MTY59_17710), mhpB (MTY59_26640).
* 2-Hydroxy-2,4-pentadienoate => 4-Hydroxy-2-oxopentanoate. 2-Hydroxy-2,4-pentadienoate + H2O <=> 4-Hydroxy-2-oxopentanoate (R02601, EC 4.2.1.80). Catalysed by 2-keto-4-pentenoate hydratase: hsaE (MTY59_24660).
* 4-Hydroxy-2-oxopentanoate => Acetaldehyde. Acetaldehyde + Pyruvate <=> 4-Hydroxy-2-oxopentanoate (R00750, EC 4.1.3.39). Catalysed by 4-hydroxy 2-oxovalerate aldolase: bphI-2 (MTY59_24680).
* 5-Carboxy-2-pentenoyl-CoA => (3S)-3-Hydroxyadipyl-CoA. 5-Carboxy-2-pentenoyl-CoA + H2O <=> (3S)-3-Hydroxyadipyl-CoA (R06942, EC 4.2.1.17). Catalysed by enoyl-CoA hydratase: echA17 (MTY59_00520), echA8 (MTY59_30160), echA14 (MTY59_34350), echA12 (MTY59_48700).
* (3S)-3-Hydroxyadipyl-CoA => 3-Oxoadipyl-CoA. (3S)-3-Hydroxyadipyl-CoA + NAD+ <=> 3-Oxoadipyl-CoA + NADH + H+ (R06941, EC 1.1.1.157). Catalysed by 3-hydroxybutyryl-CoA dehydrogenase: fadB2 (MTY59_09060).
* 3-(2,3-Dihydroxyphenyl)propanoate => 2-Hydroxy-6-oxonona-2,4-diene-1,9-dioate. 3-(2,3-Dihydroxyphenyl)propanoate + Oxygen <=> 2-Hydroxy-6-oxonona-2,4-diene-1,9-dioate (R04376, EC 1.13.11.16). Catalysed by 2,3-dihydroxyphenylpropionate 1,2-dioxygenase: mhpB.
* 3-(3-Hydroxyphenyl)propanoic acid => 3-(2,3-Dihydroxyphenyl)propanoate. 3-(3-Hydroxyphenyl)propanoic acid + Oxygen + NADH + H+ <=> 3-(2,3-Dihydroxyphenyl)propanoate + H2O + NAD+ (R06786, EC 1.14.13.127). Catalysed by 3-(3-hydroxy-phenyl)propionate hydroxylase: mhpA.
* 2-Phenylacetamide => Phenylacetic acid. 2-Phenylacetamide + H2O <=> Phenylacetic acid + Ammonia (R02540, EC 3.5.1.4). Catalysed by amidase: MTY59_25190, amiB2 (MTY59_32260), amiA2 (MTY59_36020), amiC (MTY59_53540).
* L-Phenylalanine => 2-Phenylacetamide. L-Phenylalanine + Oxygen <=> 2-Phenylacetamide + CO2 (R00698, EC 1.11.1.21). Catalysed by catalase-peroxidase: katG2 (MTY59_41550).
* Phenethylamine <=> Phenylacetaldehyde. Phenethylamine + Oxygen + H2O <=> Phenylacetaldehyde + Ammonia + Hydrogen peroxide (R02613, EC 1.4.3.4). Catalysed by monoamine oxidase: MTY59_30800.

Name of this pathway: Phenylalanine metabolism - Mycobacterium senriense
KEGG pathway mser00360
Class: Metabolism > Amino acid metabolism

[Modules complete in this genome]
* Trans-cinnamate degradation, trans-cinnamate => acetyl-CoA (M00545)
